One subsystem of KBase model GCF_000013445.1, a genome-scale metabolic model of Methanospirillum hungatei JF-1: 9 reactions and 11 genes.
The model file names no subsystems; reactions are grouped by the subsystem or pathway that their identifiers have in BiGG, VMH, KEGG or MetaCyc, so a group may be only a fragment of its pathway.

1. (S)-2-Aceto-2-hydroxybutanoate:NADP+ oxidoreductase (isomerizing), EC 1.1.1.86, 5.4.99.3
   2-Aceto-2-hydroxybutanoate <-> (R)-3-Hydroxy-3-methyl-2-oxopentanoate  (cytosol)
   Genes: ilvC [MHUN_RS06545]

2. (R)-2,3-Dihydroxy-3-methylpentanoate:NADP+ oxidoreductase (isomerizing), EC 1.1.1.86
   NADP + 2,3-Dihydroxy-3-methylvalerate <-> NADPH + H+ + (R)-3-Hydroxy-3-methyl-2-oxopentanoate  (cytosol)
   Genes: ilvC [MHUN_RS06545]

3. 3-Isopropylmalate hydro-lyase, EC 4.2.1.33
   3-Isopropylmalate <-> H2O + 2-Isopropylmaleate  (cytosol)
   Genes: (MHUN_RS12290 and MHUN_RS09390) or (MHUN_RS09395 and MHUN_RS12285) or (MHUN_RS12290 and MHUN_RS09390 and MHUN_RS09395 and MHUN_RS12285)

4. 2-Isopropylmalate hydro-lyase, EC 4.2.1.33
   2-Isopropylmalate <-> H2O + 2-Isopropylmaleate  (cytosol)
   Genes: (MHUN_RS12290 and MHUN_RS09390) or (MHUN_RS09395 and MHUN_RS12285) or (MHUN_RS12290 and MHUN_RS09395 and MHUN_RS09390 and MHUN_RS12285)

5. 3-Isopropylmalate:NAD+ oxidoreductase, EC 1.1.1.85
   NAD + 3-Isopropylmalate <-> NADH + H+ + 2-isopropyl-3-oxosuccinate  (cytosol)
   Genes: MHUN_RS09380 and MHUN_RS12295

6. (R)-2,3-Dihydroxy-3-methylpentanoate hydro-lyase, EC 4.2.1.9
   2,3-Dihydroxy-3-methylvalerate -> H2O + 3MOP  (cytosol)
   Genes: ilvD [MHUN_RS00725]

7. (R)-2,3-Dihydroxy-3-methylbutanoate:NADP+ oxidoreductase (isomerizing), EC 1.1.1.86
   NADP + 2,3-Dihydroxy-isovalerate <-> NADPH + H+ + 2-Oxo-3-hydroxyisovalerate  (cytosol)
   Genes: ilvC [MHUN_RS06545]

8. L-Valine:pyruvate aminotransferase, EC 2.6.1.66
   Pyruvate + L-Valine -> L-Alanine + 3-Methyl-2-oxobutanoate  (cytosol)

9. acetyl-CoA:3-methyl-2-oxobutanoate C-acetyltransferase (thioester-hydrolysing, carboxymethyl-forming), EC 2.3.3.13, 4.1.3.12
   H2O + Acetyl-CoA + 3-Methyl-2-oxobutanoate -> CoA + H+ + 2-Isopropylmalate  (cytosol)
   Genes: MHUN_RS09400 and MHUN_RS12280 and MHUN_RS06535

Subsystem: Valine, leucine and isoleucine biosynthesis